A KEGG organism pathway
Organism: Microlunatus elymi (Prokaryotes > Bacteria > Actinomycetota > Microlunatus)
Derived from the reference map by orthology, which does not show that the pathway is active here.
Only part of this genome's gene assignments is listed here.

[Reaction sequence 1 (genes listed for only part of it)]
Step 1: 5-Phospho-alpha-D-ribose 1-diphosphate + L-Glutamine => 5-Phosphoribosylamine. Reaction R01072.
Step 2: 5-Phosphoribosylamine => 5'-Phosphoribosylglycinamide. ATP + 5-Phosphoribosylamine + Glycine <=> ADP + Orthophosphate + 5'-Phosphoribosylglycinamide (R04144, EC 6.3.4.13). Catalysed by phosphoribosylamine---glycine ligase: purD (FOE78_23230).
Step 3: 5'-Phosphoribosylglycinamide => 5'-Phosphoribosyl-N-formylglycinamide. Reaction R04325 or R06974.
Step 4: 5'-Phosphoribosyl-N-formylglycinamide => 2-(Formamido)-N1-(5'-phosphoribosyl)acetamidine. ATP + 5'-Phosphoribosyl-N-formylglycinamide + L-Glutamine + H2O <=> ADP + Orthophosphate + 2-(Formamido)-N1-(5'-phosphoribosyl)acetamidine + L-Glutamate (R04463, EC 6.3.5.3). Catalysed by phosphoribosylformylglycinamidine synthase subunit PurS: purS (FOE78_23145); phosphoribosylformylglycinamidine synthase subunit PurQ / glutaminase: purQ (FOE78_23140); phosphoribosylformylglycinamidine synthase subunit PurL: purL (FOE78_23115).
Step 5: 2-(Formamido)-N1-(5'-phosphoribosyl)acetamidine => Aminoimidazole ribotide. Reaction R04208.
Step 6: Aminoimidazole ribotide => 5-Carboxyamino-1-(5-phospho-D-ribosyl)imidazole. Reaction R07404.
Step 7: 5-Carboxyamino-1-(5-phospho-D-ribosyl)imidazole <=> 1-(5-Phospho-D-ribosyl)-5-amino-4-imidazolecarboxylate (R07405, EC 5.4.99.18). Catalysed by 5-(carboxyamino)imidazole ribonucleotide mutase: purE (FOE78_07230).
Step 8: 1-(5-Phospho-D-ribosyl)-5-amino-4-imidazolecarboxylate <=> 1-(5'-Phosphoribosyl)-5-amino-4-(N-succinocarboxamide)-imidazole. ATP + 1-(5-Phospho-D-ribosyl)-5-amino-4-imidazolecarboxylate + L-Aspartate <=> ADP + Orthophosphate + 1-(5'-Phosphoribosyl)-5-amino-4-(N-succinocarboxamide)-imidazole (R04591, EC 6.3.2.6). Catalysed by phosphoribosylaminoimidazole-succinocarboxamide synthase: FOE78_23165.
Step 9: 1-(5'-Phosphoribosyl)-5-amino-4-(N-succinocarboxamide)-imidazole <=> 1-(5'-Phosphoribosyl)-5-amino-4-imidazolecarboxamide. 1-(5'-Phosphoribosyl)-5-amino-4-(N-succinocarboxamide)-imidazole <=> Fumarate + 1-(5'-Phosphoribosyl)-5-amino-4-imidazolecarboxamide (R04559, EC 4.3.2.2). Catalysed by adenylosuccinate lyase: FOE78_23225.
Step 10: 1-(5'-Phosphoribosyl)-5-amino-4-imidazolecarboxamide => 1-(5'-Phosphoribosyl)-5-formamido-4-imidazolecarboxamide. 10-Formyltetrahydrofolate + 1-(5'-Phosphoribosyl)-5-amino-4-imidazolecarboxamide <=> Tetrahydrofolate + 1-(5'-Phosphoribosyl)-5-formamido-4-imidazolecarboxamide (R04560, EC 2.1.2.3). Catalysed by phosphoribosylaminoimidazolecarboxamide formyltransferase / IMP cyclohydrolase: FOE78_20290.
Step 11: 1-(5'-Phosphoribosyl)-5-formamido-4-imidazolecarboxamide <=> IMP. IMP + H2O <=> 1-(5'-Phosphoribosyl)-5-formamido-4-imidazolecarboxamide (R01127, EC 3.5.4.10). Catalysed by phosphoribosylaminoimidazolecarboxamide formyltransferase / IMP cyclohydrolase: FOE78_20290.

[Reaction sequence 2 (genes listed for only part of it)]
Step 1: AMP => IMP. Reaction R00181.
Step 2: IMP => Inosine. IMP + H2O <=> Inosine + Orthophosphate (R01126, EC 3.1.3.5). Catalysed by 5'-nucleotidase: FOE78_21465.
Step 3: From the substrate of step 1: AMP => Adenosine. AMP + H2O <=> Adenosine + Orthophosphate (R00183, EC 3.1.3.5). Catalysed by 5'-nucleotidase: FOE78_21465.
Step 4: Adenosine => Inosine. Adenosine + H2O <=> Inosine + Ammonia (R01560, EC 3.5.4.4). Catalysed by adenosine deaminase: FOE78_06820.
Step 5: Inosine <=> Hypoxanthine. Inosine + Orthophosphate <=> Hypoxanthine + alpha-D-Ribose 1-phosphate (R01863, EC 2.4.2.1). Catalysed by purine-nucleoside phosphorylase: FOE78_06935.
Step 6: Hypoxanthine => Xanthine. Reaction R01768 or R01769.
Step 7: Xanthine => Urate. Reaction R02103 or R02107.

[Reaction sequence 3 (genes listed for only part of it)]
Step 1: GMP => Guanosine. GMP + H2O <=> Guanosine + Orthophosphate (R01227, EC 3.1.3.5). Catalysed by 5'-nucleotidase: FOE78_21465.
Step 2: Guanosine <=> Guanine. Guanosine + Orthophosphate <=> Guanine + alpha-D-Ribose 1-phosphate (R02147, EC 2.4.2.1). Catalysed by purine-nucleoside phosphorylase: FOE78_06935.
Step 3: Guanine => Xanthine. Reaction R01676.
Step 4: Xanthine => Urate. Reaction R02103 or R02107.

[Further reactions]
  N6-(1,2-Dicarboxyethyl)-AMP => AMP. N6-(1,2-Dicarboxyethyl)-AMP <=> Fumarate + AMP (R01083, EC 4.3.2.2). Catalysed by adenylosuccinate lyase: FOE78_23225.
  Xanthosine 5'-phosphate => GMP. ATP + Xanthosine 5'-phosphate + Ammonia <=> AMP + Diphosphate + GMP (R01230, EC 6.3.5.2). Catalysed by GMP synthase (glutamine-hydrolysing): guaA (FOE78_06560).
  Xanthosine 5'-phosphate => GMP. ATP + Xanthosine 5'-phosphate + L-Glutamine + H2O <=> AMP + Diphosphate + GMP + L-Glutamate (R01231, EC 6.3.5.2). Catalysed by GMP synthase (glutamine-hydrolysing): guaA.
  D-Ribose 5-phosphate => 5-Phospho-alpha-D-ribose 1-diphosphate. ATP + D-Ribose 5-phosphate <=> AMP + 5-Phospho-alpha-D-ribose 1-diphosphate (R01049, EC 2.7.6.1). Catalysed by ribose-phosphate pyrophosphokinase: FOE78_21840.
  1-(5'-Phosphoribosyl)-5-amino-4-imidazolecarboxamide <=> 5-Amino-4-imidazolecarboxyamide. 1-(5'-Phosphoribosyl)-5-amino-4-imidazolecarboxamide + Diphosphate <=> 5-Amino-4-imidazolecarboxyamide + 5-Phospho-alpha-D-ribose 1-diphosphate (R04378, EC 2.4.2.7). Catalysed by adenine phosphoribosyltransferase: FOE78_13445.
  Hypoxanthine => IMP. IMP + Diphosphate <=> Hypoxanthine + 5-Phospho-alpha-D-ribose 1-diphosphate (R01132, EC 2.4.2.8). Catalysed by hypoxanthine phosphoribosyltransferase: hpt (FOE78_04040).
  Adenine <=> Deoxyadenosine. Deoxyadenosine + Orthophosphate <=> Adenine + 2-Deoxy-D-ribose 1-phosphate (R02557, EC 2.4.2.1). Catalysed by purine-nucleoside phosphorylase: FOE78_06935.
  dAMP <=> Deoxyadenosine. dAMP + H2O <=> Deoxyadenosine + Orthophosphate (R02088, EC 3.1.3.5). Catalysed by 5'-nucleotidase: FOE78_21465.
  Deoxyadenosine => Deoxyinosine. Deoxyadenosine + H2O <=> Deoxyinosine + Ammonia (R02556, EC 3.5.4.4). Catalysed by adenosine deaminase: FOE78_06820.
  Deoxyinosine <=> Hypoxanthine. Deoxyinosine + Orthophosphate <=> Hypoxanthine + 2-Deoxy-D-ribose 1-phosphate (R02748, EC 2.4.2.1). Catalysed by purine-nucleoside phosphorylase: FOE78_06935.
  AMP <=> Adenine. AMP + Diphosphate <=> Adenine + 5-Phospho-alpha-D-ribose 1-diphosphate (R00190, EC 2.4.2.7). Catalysed by adenine phosphoribosyltransferase: FOE78_13445.
  Inosine => Hypoxanthine. Inosine + H2O <=> Hypoxanthine + D-Ribose (R01770, EC 3.2.2.1). Catalysed by purine nucleosidase: FOE78_01630.
  Adenosine => Adenine. Adenosine + H2O <=> Adenine + D-Ribose (R01245, EC 3.2.2.1). Catalysed by purine nucleosidase: FOE78_01630.
  Adenosine <=> Adenine. Adenosine + Orthophosphate <=> Adenine + alpha-D-Ribose 1-phosphate (R01561, EC 2.4.2.1). Catalysed by purine-nucleoside phosphorylase: FOE78_06935.
  Xanthine => Xanthosine 5'-phosphate. Xanthosine 5'-phosphate + Diphosphate <=> Xanthine + 5-Phospho-alpha-D-ribose 1-diphosphate (R02142, EC 2.4.2.8). Catalysed by hypoxanthine phosphoribosyltransferase: hpt.
  Xanthosine 5'-phosphate => Xanthosine. Xanthosine 5'-phosphate + H2O <=> Xanthosine + Orthophosphate (R02719, EC 3.1.3.5). Catalysed by 5'-nucleotidase: FOE78_21465.
  Xanthosine => Xanthine. Xanthosine + H2O <=> Xanthine + D-Ribose (R02143, EC 3.2.2.1). Catalysed by purine nucleosidase: FOE78_01630.
  Xanthosine <=> Xanthine. Xanthosine + Orthophosphate <=> Xanthine + alpha-D-Ribose 1-phosphate (R02297, EC 2.4.2.1). Catalysed by purine-nucleoside phosphorylase: FOE78_06935.
  Oxalureate => Oxamate + Carbamoyl phosphate. Carbamoyl phosphate + Oxamate <=> Orthophosphate + Oxalureate (R02937, EC 2.1.3.5). Catalysed by oxamate carbamoyltransferase subunit AllF: fdrA (FOE78_19220).
  Carbamoyl phosphate => HCO3- + Ammonia. ATP + Ammonia + HCO3- <=> ADP + Carbamoyl phosphate + H2O (R00150, EC 2.7.2.2). Catalysed by carbamate kinase: FOE78_19240.
  GMP => IMP. IMP + Ammonia + NADP+ <=> GMP + NADPH + H+ (R01134, EC 1.7.1.7). Catalysed by GMP reductase: FOE78_18630.
  Guanosine => Guanine. Guanosine + H2O <=> Guanine + D-Ribose (R01677, EC 3.2.2.1). Catalysed by purine nucleosidase: FOE78_01630.
  Guanine => GMP. GMP + Diphosphate <=> Guanine + 5-Phospho-alpha-D-ribose 1-diphosphate (R01229, EC 2.4.2.8). Catalysed by hypoxanthine phosphoribosyltransferase: hpt.
  dGTP => dGMP. dGTP + H2O <=> dGMP + Diphosphate (R01855, EC 3.6.1.-). Catalysed by XTP/dITP diphosphohydrolase: FOE78_07710.
  dGMP <=> Deoxyguanosine. dGMP + H2O <=> Deoxyguanosine + Orthophosphate (R01968, EC 3.1.3.5). Catalysed by 5'-nucleotidase: FOE78_21465.
  N6-Succino-2-amino-2'-deoxyadenylate => dZMP. N6-Succino-2-amino-2'-deoxyadenylate <=> dZMP + Fumarate (R12851, EC 4.3.2.2). Catalysed by adenylosuccinate lyase: FOE78_23225.
  Deoxyguanosine <=> Guanine. Deoxyguanosine + Orthophosphate <=> Guanine + 2-Deoxy-D-ribose 1-phosphate (R01969, EC 2.4.2.1). Catalysed by purine-nucleoside phosphorylase: FOE78_06935.
  dGTP => Deoxyguanosine. dGTP + H2O <=> Deoxyguanosine + Triphosphate (R01856, EC 3.1.5.1). Catalysed by dGTPase: FOE78_10055.
  ITP => IMP. ITP + H2O <=> IMP + Diphosphate (R00720, EC 3.6.1.66). Catalysed by XTP/dITP diphosphohydrolase: FOE78_07710.
  XTP => Xanthosine 5'-phosphate. XTP + H2O <=> Xanthosine 5'-phosphate + Diphosphate (R02720, EC 3.6.1.66). Catalysed by XTP/dITP diphosphohydrolase: FOE78_07710.
  dITP => 2'-Deoxyinosine 5'-phosphate. dITP + H2O <=> 2'-Deoxyinosine 5'-phosphate + Diphosphate (R03531, EC 3.6.1.66). Catalysed by XTP/dITP diphosphohydrolase: FOE78_07710.
  Sulfate => Adenylyl sulfate. ATP + Sulfate <=> Diphosphate + Adenylyl sulfate (R00529, EC 2.7.7.4). Catalysed by sulfate adenylyltransferase subunit 1: cysN (FOE78_16810); sulfate adenylyltransferase subunit 2: cysD (FOE78_16815).
  Adenylyl sulfate => 3'-Phosphoadenylyl sulfate. ATP + Adenylyl sulfate <=> ADP + 3'-Phosphoadenylyl sulfate (R00509, EC 2.7.1.25). Catalysed by adenylylsulfate kinase: cysC (FOE78_12640).

Name of this pathway: Purine metabolism - Microlunatus elymi
KEGG pathway mik00230
Class: Metabolism > Nucleotide metabolism

[Modules complete in this genome]
  Adenine ribonucleotide biosynthesis, IMP => ADP,ATP (M00049)
  PRPP biosynthesis, ribose-5P => PRPP (M00005)
